Anaplerotic Reactions in Amycolatopsis jejuensis NRRL B 24427
Subsystem of EMBL GEMs Amycolatopsis jejuensis NRRL B 24427, a genome-scale metabolic model of Amycolatopsis jejuensis NRRL B 24427. It holds 7 reactions and 9 genes.
The model file names no subsystems; reactions are grouped by the subsystem or pathway that their identifiers have in BiGG, VMH, KEGG or MetaCyc, so a group may be only a fragment of its pathway.

1. Isocitrate lyase (ICL), EC 4.1.3.1
   Isocitrate → Glyoxylate + Succinate  (cytosol)
   Genes: WP_033291963.1

2. Malate synthase (MALS), EC 2.3.3.9
   Acetyl-CoA + Glyoxylate + H2O → CoA + H+ + L-Malate  (cytosol)
   Genes: WP_033291964.1 or WP_033294789.1

3. Malic enzyme (NAD) (ME1), EC 1.1.1.39
   L-Malate + NAD+ → CO2 + NADH + Pyruvate  (cytosol)
   Genes: WP_033293847.1

4. Malic enzyme (NADP) (ME2), EC 1.1.1.40
   L-Malate + NADP+ → CO2 + NADPH + Pyruvate  (cytosol)
   Genes: WP_033293847.1 or WP_033295345.1

5. Inorganic diphosphatase (PPA), EC 3.6.1.1
   H2O + Diphosphate → H+ + 2 Phosphate  (cytosol)
   Genes: WP_033288122.1 or WP_033292895.1 or WP_084144678.1

6. Inorganic triphosphatase (PPA2), EC 3.6.1.25
   H2O + Inorganic triphosphate → H+ + Phosphate + Diphosphate  (cytosol)
   Genes: WP_033288122.1

7. Phosphoenolpyruvate carboxykinase (PPCK), EC 4.1.1.49
   ATP + Oxaloacetate → ADP + CO2 + Phosphoenolpyruvate  (cytosol)
   Genes: WP_033291496.1